A KEGG organism pathway
Organism: Desemzia incerta (Prokaryotes > Bacteria > Bacilli > Desemzia)
The steps and any description are KEGG's general ones. This genome's genes are matched to them by orthology.

[Reaction sequence 1]
Step 1: IMP => Xanthosine 5'-phosphate. IMP + NAD+ + H2O <=> Xanthosine 5'-phosphate + NADH + H+ (R01130, EC 1.1.1.205). Catalysed by IMP dehydrogenase: guaB (QNK01_03495).
Step 2: Xanthosine 5'-phosphate => GMP. ATP + Xanthosine 5'-phosphate + Ammonia <=> AMP + Diphosphate + GMP (R01230, EC 6.3.5.2). Catalysed by GMP synthase (glutamine-hydrolysing): guaA (QNK01_00935). Alternatively: ATP + Xanthosine 5'-phosphate + L-Glutamine + H2O <=> AMP + Diphosphate + GMP + L-Glutamate (R01231, EC 6.3.5.2). Catalysed by GMP synthase (glutamine-hydrolysing): guaA.
Step 3: GMP <=> GDP. ATP + GMP <=> ADP + GDP (R00332, EC 2.7.4.8). Catalysed by guanylate kinase: QNK01_04080, gmk (QNK01_08640).
Step 4: GDP <=> GTP. ATP + GDP <=> ADP + GTP (R00330, EC 2.7.4.6). Catalysed by nucleoside-diphosphate kinase: ndk (QNK01_00780).

[Reaction sequence 2]
Step 1: IMP => N6-(1,2-Dicarboxyethyl)-AMP. GTP + IMP + L-Aspartate <=> GDP + Orthophosphate + N6-(1,2-Dicarboxyethyl)-AMP (R01135, EC 6.3.4.4). Catalysed by adenylosuccinate synthase: QNK01_03690.
Step 2: N6-(1,2-Dicarboxyethyl)-AMP => AMP. N6-(1,2-Dicarboxyethyl)-AMP <=> Fumarate + AMP (R01083, EC 4.3.2.2). Catalysed by adenylosuccinate lyase: purB (QNK01_11520), QNK01_03885.
Step 3: AMP <=> ADP. ATP + AMP <=> 2 ADP (R00127, EC 2.7.4.3). Catalysed by adenylate kinase: QNK01_02970.
Step 4: ADP <=> ATP. ATP + NDP <=> ADP + Nucleoside triphosphate (R00331, EC 2.7.4.6). Catalysed by nucleoside-diphosphate kinase: ndk.

[Reaction sequence 3]
Step 1: ADP => dADP. dADP + Thioredoxin disulfide + H2O <=> Thioredoxin + ADP (R02017, EC 1.17.4.1). Catalysed by ribonucleoside-diphosphate reductase alpha chain: QNK01_05285, nrdE (QNK01_06455); ribonucleoside-diphosphate reductase beta chain: nrdF (QNK01_06450).
Step 2: dADP <=> dATP. ATP + dADP <=> ADP + dATP (R01137, EC 2.7.4.6). Catalysed by nucleoside-diphosphate kinase: ndk.
Step 3: New starting compound: GDP => dGDP. dGDP + Thioredoxin disulfide + H2O <=> GDP + Thioredoxin (R02019, EC 1.17.4.1). Catalysed by ribonucleoside-diphosphate reductase alpha chain: QNK01_05285, nrdE; ribonucleoside-diphosphate reductase beta chain: nrdF.
Step 4: dGDP <=> dGTP. ATP + dGDP <=> ADP + dGTP (R01857, EC 2.7.4.6). Catalysed by nucleoside-diphosphate kinase: ndk.
Step 5: New starting compound: CDP => dCDP. dCDP + Thioredoxin disulfide + H2O <=> Thioredoxin + CDP (R02024, EC 1.17.4.1). Catalysed by ribonucleoside-diphosphate reductase alpha chain: QNK01_05285, nrdE; ribonucleoside-diphosphate reductase beta chain: nrdF.
Step 6: dCDP => dCTP. ATP + dCDP <=> ADP + dCTP (R02326, EC 2.7.4.6). Catalysed by nucleoside-diphosphate kinase: ndk.
Step 7: New starting compound: UDP => dUDP. dUDP + Thioredoxin disulfide + H2O <=> Thioredoxin + UDP (R02018, EC 1.17.4.1). Catalysed by ribonucleoside-diphosphate reductase alpha chain: QNK01_05285, nrdE; ribonucleoside-diphosphate reductase beta chain: nrdF.
Step 8: dUDP => dUTP. ATP + dUDP <=> ADP + dUTP (R02331, EC 2.7.4.6). Catalysed by nucleoside-diphosphate kinase: ndk.

[Further reactions]
Aminoimidazole ribotide => 5-Carboxyamino-1-(5-phospho-D-ribosyl)imidazole. ATP + Aminoimidazole ribotide + HCO3- <=> ADP + Orthophosphate + 5-Carboxyamino-1-(5-phospho-D-ribosyl)imidazole (R07404, EC 6.3.4.18). Catalysed by 5-(carboxyamino)imidazole ribonucleotide synthase: QNK01_11525.
1-(5'-Phosphoribosyl)-5-amino-4-(N-succinocarboxamide)-imidazole <=> 1-(5'-Phosphoribosyl)-5-amino-4-imidazolecarboxamide. 1-(5'-Phosphoribosyl)-5-amino-4-(N-succinocarboxamide)-imidazole <=> Fumarate + 1-(5'-Phosphoribosyl)-5-amino-4-imidazolecarboxamide (R04559, EC 4.3.2.2). Catalysed by adenylosuccinate lyase: purB, QNK01_03885.
Adenosine => Inosine. Adenosine + H2O <=> Inosine + Ammonia (R01560, EC 3.5.4.4). Catalysed by adenosine deaminase: add (QNK01_03840).
Inosine <=> Hypoxanthine. Inosine + Orthophosphate <=> Hypoxanthine + alpha-D-Ribose 1-phosphate (R01863, EC 2.4.2.1). Catalysed by purine-nucleoside phosphorylase: QNK01_08895; purine-nucleoside phosphorylase: deoD (QNK01_09135).
Guanosine <=> Guanine. Guanosine + Orthophosphate <=> Guanine + alpha-D-Ribose 1-phosphate (R02147, EC 2.4.2.1). Catalysed by purine-nucleoside phosphorylase: QNK01_08895; purine-nucleoside phosphorylase: deoD.
D-Ribose 5-phosphate => 5-Phospho-alpha-D-ribose 1-diphosphate. ATP + D-Ribose 5-phosphate <=> AMP + 5-Phospho-alpha-D-ribose 1-diphosphate (R01049, EC 2.7.6.1). Catalysed by ribose-phosphate pyrophosphokinase: QNK01_04340.
1-(5'-Phosphoribosyl)-5-amino-4-imidazolecarboxamide <=> 5-Amino-4-imidazolecarboxyamide. 1-(5'-Phosphoribosyl)-5-amino-4-imidazolecarboxamide + Diphosphate <=> 5-Amino-4-imidazolecarboxyamide + 5-Phospho-alpha-D-ribose 1-diphosphate (R04378, EC 2.4.2.7). Catalysed by adenine phosphoribosyltransferase: QNK01_09915, QNK01_11420.
Hypoxanthine => IMP. IMP + Diphosphate <=> Hypoxanthine + 5-Phospho-alpha-D-ribose 1-diphosphate (R01132, EC 2.4.2.8). Catalysed by hypoxanthine phosphoribosyltransferase: hpt (QNK01_04910).
Adenine <=> Deoxyadenosine. Deoxyadenosine + Orthophosphate <=> Adenine + 2-Deoxy-D-ribose 1-phosphate (R02557, EC 2.4.2.1). Catalysed by purine-nucleoside phosphorylase: QNK01_08895; purine-nucleoside phosphorylase: deoD.
dAMP <=> dADP. ATP + dAMP <=> ADP + dADP (R01547, EC 2.7.4.3). Catalysed by adenylate kinase: QNK01_02970.
Deoxyadenosine => Deoxyinosine. Deoxyadenosine + H2O <=> Deoxyinosine + Ammonia (R02556, EC 3.5.4.4). Catalysed by adenosine deaminase: add.
Deoxyinosine <=> Hypoxanthine. Deoxyinosine + Orthophosphate <=> Hypoxanthine + 2-Deoxy-D-ribose 1-phosphate (R02748, EC 2.4.2.1). Catalysed by purine-nucleoside phosphorylase: QNK01_08895; purine-nucleoside phosphorylase: deoD.
AMP <=> Adenine. AMP + Diphosphate <=> Adenine + 5-Phospho-alpha-D-ribose 1-diphosphate (R00190, EC 2.4.2.7). Catalysed by adenine phosphoribosyltransferase: QNK01_09915, QNK01_11420.
Adenosine <=> Adenine. Adenosine + Orthophosphate <=> Adenine + alpha-D-Ribose 1-phosphate (R01561, EC 2.4.2.1). Catalysed by purine-nucleoside phosphorylase: QNK01_08895; purine-nucleoside phosphorylase: deoD.
Xanthine => Xanthosine 5'-phosphate. Xanthosine 5'-phosphate + Diphosphate <=> Xanthine + 5-Phospho-alpha-D-ribose 1-diphosphate (R02142, EC 2.4.2.22, 2.4.2.8). Catalysed by hypoxanthine phosphoribosyltransferase: hpt; xanthine phosphoribosyltransferase: QNK01_11535.
Xanthosine <=> Xanthine. Xanthosine + Orthophosphate <=> Xanthine + alpha-D-Ribose 1-phosphate (R02297, EC 2.4.2.1). Catalysed by purine-nucleoside phosphorylase: QNK01_08895; purine-nucleoside phosphorylase: deoD.
Carbamoyl phosphate => HCO3- + Ammonia. ATP + Ammonia + HCO3- <=> ADP + Carbamoyl phosphate + H2O (R00150, EC 2.7.2.2). Catalysed by carbamate kinase: arcC (QNK01_06815).
ATP => dATP. ATP + Formate <=> dATP + CO2 + H2O (R11634, EC 1.1.98.6). Catalysed by ribonucleoside-triphosphate reductase (formate): nrdD (QNK01_02155).
GMP => IMP. IMP + Ammonia + NADP+ <=> GMP + NADPH + H+ (R01134, EC 1.7.1.7). Catalysed by GMP reductase: guaC (QNK01_04075).
Guanine => GMP. GMP + Diphosphate <=> Guanine + 5-Phospho-alpha-D-ribose 1-diphosphate (R01229, EC 2.4.2.22, 2.4.2.8). Catalysed by hypoxanthine phosphoribosyltransferase: hpt; xanthine phosphoribosyltransferase: QNK01_11535.
dGMP <=> dGDP. ATP + dGMP <=> ADP + dGDP (R02090, EC 2.7.4.8). Catalysed by guanylate kinase: QNK01_04080, gmk.
N6-Succino-2-amino-2'-deoxyadenylate => dZMP. N6-Succino-2-amino-2'-deoxyadenylate <=> dZMP + Fumarate (R12851, EC 4.3.2.2). Catalysed by adenylosuccinate lyase: purB, QNK01_03885.
dZMP => dZDP. dZMP + ATP <=> dZDP + ADP (R12852, EC 2.7.4.8). Catalysed by guanylate kinase: QNK01_04080, gmk.
dZDP => dZTP. dZDP + ATP <=> dZTP + ADP (R12853, EC 2.7.4.6). Catalysed by nucleoside-diphosphate kinase: ndk.
Deoxyguanosine <=> Guanine. Deoxyguanosine + Orthophosphate <=> Guanine + 2-Deoxy-D-ribose 1-phosphate (R01969, EC 2.4.2.1). Catalysed by purine-nucleoside phosphorylase: QNK01_08895; purine-nucleoside phosphorylase: deoD.
GTP => Guanosine 3'-diphosphate 5'-triphosphate. ATP + GTP <=> AMP + Guanosine 3'-diphosphate 5'-triphosphate (R00429, EC 2.7.6.5). Catalysed by GTP diphosphokinase / guanosine-3',5'-bis(diphosphate) 3'-diphosphatase: QNK01_09720; GTP pyrophosphokinase: QNK01_07705.
Guanosine 3'-diphosphate 5'-triphosphate <=> Guanosine 3',5'-bis(diphosphate). Guanosine 3'-diphosphate 5'-triphosphate + H2O <=> Guanosine 3',5'-bis(diphosphate) + Orthophosphate (R03409, EC 3.6.1.11, 3.6.1.40). Catalysed by exopolyphosphatase / guanosine-5'-triphosphate,3'-diphosphate pyrophosphatase: ppx (QNK01_01285).
Guanosine 3',5'-bis(diphosphate) <=> GDP. Guanosine 3',5'-bis(diphosphate) + H2O <=> GDP + Diphosphate (R00336, EC 3.1.7.2). Catalysed by GTP diphosphokinase / guanosine-3',5'-bis(diphosphate) 3'-diphosphatase: QNK01_09720.
GTP => dGTP. GTP + Formate <=> dGTP + CO2 + H2O (R11633, EC 1.1.98.6). Catalysed by ribonucleoside-triphosphate reductase (formate): nrdD.
IDP <=> ITP. ATP + IDP <=> ADP + ITP (R00722, EC 2.7.4.6). Catalysed by nucleoside-diphosphate kinase: ndk.
ADP-ribose => D-Ribose 5-phosphate. ADP-ribose + H2O <=> AMP + D-Ribose 5-phosphate (R01054, EC 3.6.1.13, 3.6.1.-). Catalysed by ADP-ribose diphosphatase: QNK01_08020.
alpha-D-Ribose 1-phosphate <=> D-Ribose 5-phosphate (R01057, EC 5.4.2.2, 5.4.2.7). Catalysed by phosphoglucomutase: QNK01_06090; phosphopentomutase: QNK01_04650, deoB (QNK01_08890).
dIDP <=> dITP. ATP + dIDP <=> ADP + dITP (R03530, EC 2.7.4.6). Catalysed by nucleoside-diphosphate kinase: ndk.
2',3'-Cyclic AMP => 3'-AMP. 2',3'-Cyclic AMP + H2O <=> 3'-AMP (R03537, EC 3.1.4.16). Catalysed by 2',3'-cyclic-nucleotide 2'-phosphodiesterase / 3'-nucleotidase: QNK01_05245; 2',3'-cyclic-nucleotide 2'-phosphodiesterase: QNK01_07385.
3'-AMP => Adenosine. 3'-AMP + H2O <=> Adenosine + Orthophosphate (R01562, EC 3.1.3.6). Catalysed by 2',3'-cyclic-nucleotide 2'-phosphodiesterase / 3'-nucleotidase: QNK01_05245.
2',3'-Cyclic GMP => Guanosine 3'-phosphate. 2',3'-Cyclic GMP + H2O <=> Guanosine 3'-phosphate (R05135, EC 3.1.4.16). Catalysed by 2',3'-cyclic-nucleotide 2'-phosphodiesterase / 3'-nucleotidase: QNK01_05245; 2',3'-cyclic-nucleotide 2'-phosphodiesterase: QNK01_07385.
Guanosine 3'-phosphate => Guanosine. Guanosine 3'-phosphate + H2O <=> Guanosine + Orthophosphate (R02148, EC 3.1.3.6). Catalysed by 2',3'-cyclic-nucleotide 2'-phosphodiesterase / 3'-nucleotidase: QNK01_05245.

This pathway is Purine metabolism - Desemzia incerta.
KEGG pathway dinc00230
Class: Metabolism > Nucleotide metabolism

[Modules complete in this genome]
Adenine ribonucleotide biosynthesis, IMP => ADP,ATP (M00049)
Guanine ribonucleotide biosynthesis, IMP => GDP,GTP (M00050)
Deoxyribonucleotide biosynthesis, ADP/GDP/CDP/UDP => dATP/dGTP/dCTP/dUTP (M00053)
PRPP biosynthesis, ribose-5P => PRPP (M00005)
